EMBL GEMs Thermodesulfobacterium geofontis OPF15: Folate Metabolism
Organism: Thermodesulfobacterium geofontis OPF15
9 reactions and 5 genes.
The model file names no subsystems; reactions are grouped by the subsystem or pathway that their identifiers have in BiGG, VMH, KEGG or MetaCyc, so a group may be only a fragment of its pathway.

1. Glycolaldehyde dehydrogenase (GCALDD), EC 1.2.1.21
   Glycolaldehyde + H2O + Nicotinamide adenine dinucleotide => Glycolate + 2 H+ + Nicotinamide adenine dinucleotide - reduced  (cytosol)

2. 2-amino-4-hydroxy-6-hydroxymethyldihydropteridine diphosphokinase (HPPK)
   ATP + 2 Amino 4 hydroxy 6 hydroxymethyl 7 8 dihydropteridine => AMP + H+ + 2 Amino 4 hydroxy 6 hydroxymethyl 7 8 dihydropteridine diphosphate  (cytosol)
   Genes: WP_013909175.1

3. Dihydropteroate synthase (FOLD3), EC 2.5.1.15
   4-Aminobenzoate + 2 Amino 4 hydroxy 6 hydroxymethyl 7 8 dihydropteridine diphosphate => Dihydropteroate + Diphosphate  (cytosol)
   Genes: WP_013910144.1

4. Methylenetetrahydrofolate dehydrogenase (NADP) (MTHFD), EC 1.5.1.5
   5,10-Methylenetetrahydrofolate + Nicotinamide adenine dinucleotide phosphate <=> 5,10-Methenyltetrahydrofolate + Nicotinamide adenine dinucleotide phosphate - reduced  (cytosol)
   Genes: WP_013909203.1 or WP_041430469.1

5. Methenyltetrahydrofolate cyclohydrolase (MTHFC), EC 3.5.4.9
   H2O + 5,10-Methenyltetrahydrofolate <=> 10-Formyltetrahydrofolate + H+  (cytosol)
   Genes: WP_013909203.1 or WP_041430469.1

6. Tetrahydrofolate aminomethyltransferase (THFAT), EC 2.1.2.10
   H2O + 5,10-Methenyltetrahydrofolate => 5-Formyltetrahydrofolate + H+  (cytosol)

7. 5-Formyltetrahydrofolate (GLUFT), EC 2.1.2.5
   5-Formyltetrahydrofolate + L-Glutamate + H+ => 5,6,7,8-Tetrahydrofolate + N-Formyl-L-glutamate  (cytosol)

8. Formate-tetrahydrofolate ligase (FTHFLi), EC 6.3.4.3
   ATP + Formate + 5,6,7,8-Tetrahydrofolate => 10-Formyltetrahydrofolate + ADP + Phosphate  (cytosol)
   Genes: WP_041430469.1

9. 5 10 methylenetetrahydrofolatereductase  NADPH (MTHFR3), EC 1.5.1.20
   2 H+ + 5,10-Methylenetetrahydrofolate + Nicotinamide adenine dinucleotide phosphate - reduced => 5-Methyltetrahydrofolate + Nicotinamide adenine dinucleotide phosphate  (cytosol)
   Genes: WP_013909200.1

Genes: WP_013910144.1, WP_041430469.1, WP_013909175.1, WP_013909203.1, WP_013909200.1